# cd200r1
Organism: Xenopus tropicalis

Ligands in cell-cell communication lists:
- p3h1: listed by ConnectomeDB2025; inferred from the human pair; PMID 22020332, 23602662, 23691022